Pathway: Exopolysaccharide biosynthesis - Paracrocinitomix mangrovi
KEGG pathway crm00543
Organism: Paracrocinitomix mangrovi (Prokaryotes > Bacteria > Bacteroidota > Paracrocinitomix)
Genes are placed on KEGG's reference pathway by orthology. The organism may not use every step.
Class: Metabolism > Glycan biosynthesis and metabolism

Genes
- K6119_00940: WcaF family extracellular polysaccharide biosynthesis acetyltransferase [K03818; EC 2.3.1.-]
- K6119_01655: undecaprenyl/decaprenyl-phosphate alpha-N-acetylglucosaminyl 1-phosphate transferase [K02851; EC 2.7.8.33, 2.7.8.35]
- K6119_04665: glycosyltransferase [K11936; EC 2.4.1.-]
